IFT27: predicted functional interactions
Reactome functional interaction network. Organism: Homo sapiens.

IFT27 has a predicted functional interaction (classifier score) with ARL13B (0.90), LCA5 (0.94).